Organism: Dokdonella immobilis. Proteins placed by automatic annotation (unreviewed entries).

Sub-pathway: L-seryl-tRNA(Sec) from L-serine and tRNA(Sec)
Step 1 of 1: serine--tRNA ligase (EC 6.1.1.11). Genes: serS (SAMN05216289_11013, A0A1I4XI05)
  tRNA(Ser) + L-serine + ATP = L-seryl-tRNA(Ser) + AMP + diphosphate + H(+) [RHEA:12292]
  tRNA(Sec) + L-serine + ATP = L-seryl-tRNA(Sec) + AMP + diphosphate + H(+) [RHEA:42580]

Pathway: selenocysteinyl-tRNA(Sec) biosynthesis (aminoacyl-trna biosynthesis) in Dokdonella immobilis.
